N(7)-methylguanine-tRNA biosynthesis in Plectosphaerella cucumerina

Class: tRNA modification. Proteins placed by automatic annotation (unreviewed entries).

Member: tRNA (guanine(46)-N(7))-methyltransferase (EC 2.1.1.33). Genes: TRM8 (B0T11DRAFT_285834, A0A8K0X354)
  guanosine(46) in tRNA + S-adenosyl-L-methionine = N(7)-methylguanosine(46) in tRNA + S-adenosyl-L-homocysteine [RHEA:42708]
Other members. Genes: B0T11DRAFT_335690 (A0A8K0TQC2)
